Organism: Bacteroides caecimuris. Proteins placed by automatic annotation (unreviewed entries).

Sub-pathway: glycerone phosphate from L-rhamnose
Step 1 of 3: L-rhamnose isomerase (EC 5.3.1.14). Genes: rhaA (A4V03_00855, A0A1C7GX00)
  L-rhamnopyranose = L-rhamnulose [RHEA:23160]
Step 2 of 3: rhamnulokinase (EC 2.7.1.5). Genes: rhaB (A4V03_00850, A0A1C7GVD4)
  L-rhamnulose + ATP = L-rhamnulose 1-phosphate + ADP + H(+) [RHEA:20117]

Pathway: L-rhamnose degradation (carbohydrate degradation) in Bacteroides caecimuris.
